3-deoxy-D-manno-octulosonate biosynthesis in Xenorhabdus thuongxuanensis

Class: Carbohydrate biosynthesis. Proteins placed by automatic annotation (unreviewed entries).

Sub-pathway: 3-deoxy-D-manno-octulosonate from D-ribulose 5-phosphate
Step 2 of 3: 3-deoxy-8-phosphooctulonate synthase (EC 2.5.1.55). Genes: kdsA (Xentx_02393, A0A1Q5TZ20)
  D-arabinose 5-phosphate + phosphoenolpyruvate + H2O = 3-deoxy-alpha-D-manno-2-octulosonate-8-phosphate + phosphate [RHEA:14053]
Step 3 of 3: 3-deoxy-manno-octulosonate-8-phosphatase (EC 3.1.3.45). Genes: Xentx_02541 (A0A1Q5TXW5)
  3-deoxy-alpha-D-manno-2-octulosonate-8-phosphate + H2O = 3-deoxy-alpha-D-manno-oct-2-ulosonate + phosphate [RHEA:11500]
